Protein biosynthesis > organelle machinery > mitochondrial ribosome biogenesis > small ribosomal subunit proteome > component uS19m
Oryza sativa Japonica Group, MapMan bin assignment (MapMan store resource 541)

Identifier: 17.6.1.3.18
Parent bin: Protein biosynthesis > organelle machinery > mitochondrial ribosome biogenesis > small ribosomal subunit proteome

Genes assigned to this bin (1):
- p92813|p92813_orysj
